A KEGG organism pathway
Organism: Trichophyton benhamiae (Eukaryotes > Fungi > Ascomycetes > Eurotiomycetes)
Genes are placed on KEGG's reference pathway by orthology. The organism may not use every step.

Reactions:
- Dolichyl phosphate D-mannose + [Protein]-L-serine <=> Dolichyl phosphate + G13027 (R07620, EC 2.4.1.109). Catalysed by dolichyl-phosphate-mannose-protein mannosyltransferase: ARB_06487, ARB_07290, ARB_04255.
- GDP-D-mannose + G13027 <=> GDP + G10737 (R09300, EC 2.4.1.-). Catalysed by alpha 1,2-mannosyltransferase: ARB_03902.
- GDP-D-mannose + G10737 <=> GDP + G10842 (R09301, EC 2.4.1.-). Catalysed by alpha 1,2-mannosyltransferase: ARB_03902.

This pathway is Other types of O-glycan biosynthesis - Trichophyton benhamiae.
KEGG pathway abe00514
Class: Metabolism > Glycan biosynthesis and metabolism

O-linked glycosylation is the attachment of monosaccharides to the hydroxyl groups of amino acids, mostly serine and threonine, and is found in eukaryotes, archaea and bacteria. O-glycans exhibit diverse types of modifications where the innermost monosaccharide is N-acetylgalactosamine (map00512), mannose in mammals (map00515), and others (this map) including N-acetylglucosamine, fucose, glucose, galactose, mannose in yeast and arabinose in plants.
